BGIOSGA026464 targets (part 3 of 8)
Oryza sativa Indica Group, PlantRegMap

Method: promoter scan with the factor's binding motif, no further support

Genes with the motif in their promoter, continued:
BGIOSGA022325, BGIOSGA009163, BGIOSGA009288, BGIOSGA003969, BGIOSGA022209, BGIOSGA034848, BGIOSGA033409, BGIOSGA036906, BGIOSGA033962, BGIOSGA011032, BGIOSGA008432, BGIOSGA036300, BGIOSGA027236, BGIOSGA000085, BGIOSGA011800, BGIOSGA000099, BGIOSGA002659, BGIOSGA036203, BGIOSGA027927, BGIOSGA015968, BGIOSGA027829, BGIOSGA013759, BGIOSGA021342, BGIOSGA022193, BGIOSGA003576,
BGIOSGA012754, BGIOSGA034197, BGIOSGA036960, BGIOSGA022589, BGIOSGA008593, BGIOSGA022726, BGIOSGA001747, BGIOSGA012946, BGIOSGA023812, BGIOSGA034331, BGIOSGA037974, BGIOSGA015234, BGIOSGA002689, BGIOSGA023776, BGIOSGA023511, BGIOSGA019643, BGIOSGA005495, BGIOSGA024178, BGIOSGA017285, BGIOSGA030794, BGIOSGA018977, BGIOSGA025358, BGIOSGA011097, BGIOSGA012886, BGIOSGA014990,
BGIOSGA006368, BGIOSGA026109, BGIOSGA030513, BGIOSGA032921, BGIOSGA003995, BGIOSGA028488, BGIOSGA007798, BGIOSGA003433, BGIOSGA001980, BGIOSGA023274, BGIOSGA015602, BGIOSGA014935, BGIOSGA007885, BGIOSGA007060, BGIOSGA008652, BGIOSGA017473, BGIOSGA006997, BGIOSGA037404, BGIOSGA031087, BGIOSGA024794, BGIOSGA028402, BGIOSGA008226, BGIOSGA008606, BGIOSGA007343, BGIOSGA037449,
BGIOSGA020863, BGIOSGA036370, BGIOSGA026504, BGIOSGA018053, BGIOSGA017154, BGIOSGA009993, BGIOSGA040442, BGIOSGA013095, BGIOSGA023630, BGIOSGA039522, BGIOSGA022372, BGIOSGA034759, BGIOSGA000389, BGIOSGA009442, BGIOSGA021472, BGIOSGA017275, BGIOSGA017299, BGIOSGA009329, BGIOSGA023703, BGIOSGA001317, BGIOSGA025726, BGIOSGA025931, BGIOSGA012151, BGIOSGA019969, BGIOSGA028045,
BGIOSGA016097, BGIOSGA000846, BGIOSGA032704, BGIOSGA035308, BGIOSGA015768, BGIOSGA000827, BGIOSGA038294, BGIOSGA033451, BGIOSGA021620, BGIOSGA013638, BGIOSGA011832, BGIOSGA016053, BGIOSGA008382, BGIOSGA018153, BGIOSGA008780, BGIOSGA023970, BGIOSGA025301, BGIOSGA023682, BGIOSGA011749, BGIOSGA033097, BGIOSGA008982, BGIOSGA028744, BGIOSGA036298, BGIOSGA024374, BGIOSGA012806,
BGIOSGA007276, BGIOSGA029359, BGIOSGA001257, BGIOSGA023509, BGIOSGA019702, BGIOSGA019419, BGIOSGA032766, BGIOSGA024286, BGIOSGA019362, BGIOSGA019540, BGIOSGA001445, BGIOSGA011811, BGIOSGA014202, BGIOSGA019567, BGIOSGA025320, BGIOSGA021700, BGIOSGA017561, BGIOSGA025008, BGIOSGA015938, BGIOSGA029055, BGIOSGA012075, BGIOSGA029518, BGIOSGA013207, BGIOSGA007041, BGIOSGA032981,
BGIOSGA004517, BGIOSGA019844, BGIOSGA024287, BGIOSGA010328, BGIOSGA001076, BGIOSGA033488, BGIOSGA015414, BGIOSGA023286, BGIOSGA034562, BGIOSGA016805, BGIOSGA006996, BGIOSGA026951, BGIOSGA011505, BGIOSGA025216, BGIOSGA037277, BGIOSGA006079, BGIOSGA018983, BGIOSGA030871, BGIOSGA017469, BGIOSGA005787, BGIOSGA000780, BGIOSGA033083, BGIOSGA007889, BGIOSGA029404, BGIOSGA008063,
BGIOSGA029627, BGIOSGA036274, BGIOSGA008628, BGIOSGA012256, BGIOSGA000343, BGIOSGA039182, BGIOSGA007246, BGIOSGA010689, BGIOSGA010674, BGIOSGA026795, BGIOSGA000184, BGIOSGA018323, BGIOSGA001433, BGIOSGA008501, BGIOSGA018934, BGIOSGA002228, BGIOSGA036629, BGIOSGA036879, BGIOSGA032610, BGIOSGA013827, BGIOSGA020534, BGIOSGA011892, BGIOSGA020651, BGIOSGA016743, BGIOSGA031395,
BGIOSGA027934, BGIOSGA029631, BGIOSGA019047, BGIOSGA003226, BGIOSGA027684, BGIOSGA001792, BGIOSGA005286, BGIOSGA004539, BGIOSGA004684, BGIOSGA030071, BGIOSGA030965, BGIOSGA003076, BGIOSGA037858, BGIOSGA012265, BGIOSGA040477, BGIOSGA034807, BGIOSGA031963, BGIOSGA036645, BGIOSGA036535, BGIOSGA024788, BGIOSGA031351, BGIOSGA020340, BGIOSGA018085, BGIOSGA008406, BGIOSGA032893,
BGIOSGA024269, BGIOSGA034477, BGIOSGA033301, BGIOSGA028681, BGIOSGA023972, BGIOSGA006415, BGIOSGA005843, BGIOSGA024135, BGIOSGA007880, BGIOSGA016380, BGIOSGA000575, BGIOSGA027609, BGIOSGA003355, BGIOSGA003202, BGIOSGA010835, BGIOSGA036053, BGIOSGA029047, BGIOSGA036729, BGIOSGA006068, BGIOSGA003591, BGIOSGA028353, BGIOSGA002329, BGIOSGA028443, BGIOSGA026089, BGIOSGA028891,
BGIOSGA006738, BGIOSGA026801, BGIOSGA012739, BGIOSGA022778, BGIOSGA029407, BGIOSGA027936, BGIOSGA006794, BGIOSGA039778, BGIOSGA004467, BGIOSGA005083, BGIOSGA029880, BGIOSGA023019, BGIOSGA024623, BGIOSGA029596, BGIOSGA033828, BGIOSGA005694, BGIOSGA022908, BGIOSGA012236, BGIOSGA032457, BGIOSGA005824, BGIOSGA034274, BGIOSGA013838, BGIOSGA024418, BGIOSGA007681, BGIOSGA000513,
BGIOSGA034016, BGIOSGA004581, BGIOSGA035544, BGIOSGA017545, BGIOSGA023042, BGIOSGA025265, BGIOSGA023671, BGIOSGA037154, BGIOSGA016141, BGIOSGA015555, BGIOSGA017093, BGIOSGA016438, BGIOSGA022834, BGIOSGA015219, BGIOSGA025845, BGIOSGA019597, BGIOSGA023076, BGIOSGA014379, BGIOSGA017542, BGIOSGA001385, BGIOSGA024765, BGIOSGA018971, BGIOSGA020724, BGIOSGA011701, BGIOSGA013649,
BGIOSGA032948, BGIOSGA023942, BGIOSGA010760, BGIOSGA020331, BGIOSGA009835, BGIOSGA006849, BGIOSGA005070, BGIOSGA013544, BGIOSGA006441, BGIOSGA025447, BGIOSGA009129, BGIOSGA023312, BGIOSGA015228, BGIOSGA000593, BGIOSGA017475, BGIOSGA019689, BGIOSGA009668, BGIOSGA029013, BGIOSGA011591, BGIOSGA035304, BGIOSGA026981, BGIOSGA001913, BGIOSGA026236, BGIOSGA001442, BGIOSGA036472,
BGIOSGA040620, BGIOSGA028945, BGIOSGA009228, BGIOSGA006431, BGIOSGA033279, BGIOSGA031227, BGIOSGA016196, BGIOSGA000622, BGIOSGA001307, BGIOSGA025486, BGIOSGA016268, BGIOSGA002122, BGIOSGA013191, BGIOSGA002896, BGIOSGA037135, BGIOSGA013840, BGIOSGA019175, BGIOSGA020481, BGIOSGA021982, BGIOSGA002240, BGIOSGA013081, BGIOSGA035351, BGIOSGA006369, BGIOSGA027357, BGIOSGA014901,
BGIOSGA016487, BGIOSGA023410, BGIOSGA004146, BGIOSGA008172, BGIOSGA031084, BGIOSGA026177, BGIOSGA022584, BGIOSGA003787, BGIOSGA013745, BGIOSGA013243, BGIOSGA028734, BGIOSGA020203, BGIOSGA029175, BGIOSGA010929, BGIOSGA031502, BGIOSGA012303, BGIOSGA000583, BGIOSGA034441, BGIOSGA006382, BGIOSGA027874, BGIOSGA011922, BGIOSGA011258, BGIOSGA036853, BGIOSGA013630, BGIOSGA002433,
BGIOSGA014085, BGIOSGA032085, BGIOSGA027602, BGIOSGA001191, BGIOSGA011961, BGIOSGA008826, BGIOSGA001340, BGIOSGA017464, BGIOSGA025936, BGIOSGA031975, BGIOSGA027941, BGIOSGA018771, BGIOSGA027940, BGIOSGA007339, BGIOSGA020207, BGIOSGA026825, BGIOSGA009306, BGIOSGA010876, BGIOSGA000557, BGIOSGA024576, BGIOSGA036767, BGIOSGA030716, BGIOSGA021320, BGIOSGA033033, BGIOSGA009205,
BGIOSGA020349, BGIOSGA021463, BGIOSGA032765, BGIOSGA011925, BGIOSGA003359, BGIOSGA028682, BGIOSGA009846, BGIOSGA007920, BGIOSGA033822, BGIOSGA019527, BGIOSGA010758, BGIOSGA024996, BGIOSGA019052, BGIOSGA018067, BGIOSGA035601, BGIOSGA029743, BGIOSGA019686, BGIOSGA031036, BGIOSGA002462, BGIOSGA016240, BGIOSGA024747, BGIOSGA036845, BGIOSGA026241, BGIOSGA019902, BGIOSGA002694,
BGIOSGA016816, BGIOSGA027675, BGIOSGA021676, BGIOSGA017846, BGIOSGA035121, BGIOSGA007318, BGIOSGA035683, BGIOSGA001545, BGIOSGA006748, BGIOSGA031596, BGIOSGA029101, BGIOSGA022003, BGIOSGA018110, BGIOSGA026162, BGIOSGA028715, BGIOSGA002965, BGIOSGA023428, BGIOSGA001640, BGIOSGA006312, BGIOSGA038443, BGIOSGA024254, BGIOSGA016260, BGIOSGA009679, BGIOSGA019820, BGIOSGA033099,
BGIOSGA007835, BGIOSGA009739, BGIOSGA006301, BGIOSGA018280, BGIOSGA035562, BGIOSGA006144, BGIOSGA035694, BGIOSGA029290, BGIOSGA021803, BGIOSGA003286, BGIOSGA010046, BGIOSGA037998, BGIOSGA001796, BGIOSGA027002, BGIOSGA000748, BGIOSGA033394, BGIOSGA038480, BGIOSGA023311, BGIOSGA028306, BGIOSGA018414, BGIOSGA025756, BGIOSGA034806, BGIOSGA021867, BGIOSGA018218, BGIOSGA023884,
BGIOSGA004920, BGIOSGA019048, BGIOSGA027969, BGIOSGA040702, BGIOSGA005907, BGIOSGA021712, BGIOSGA005312, BGIOSGA012093, BGIOSGA018627, BGIOSGA026072, BGIOSGA032646, BGIOSGA011317, BGIOSGA025194, BGIOSGA014092, BGIOSGA019118, BGIOSGA036591, BGIOSGA028404, BGIOSGA006922, BGIOSGA016798, BGIOSGA020841, BGIOSGA003300, BGIOSGA007149, BGIOSGA009554, BGIOSGA005644, BGIOSGA007965,
BGIOSGA029726, BGIOSGA038488, BGIOSGA021574, BGIOSGA002712, BGIOSGA033800, BGIOSGA037272, BGIOSGA010107, BGIOSGA027624, BGIOSGA037278, BGIOSGA038170, BGIOSGA036597, BGIOSGA005578, BGIOSGA027964, BGIOSGA019444, BGIOSGA020893, BGIOSGA023840, BGIOSGA033382, BGIOSGA034024, BGIOSGA007766, BGIOSGA034383, BGIOSGA015997, BGIOSGA017575, BGIOSGA026204, BGIOSGA017255, BGIOSGA029476,
BGIOSGA022017, BGIOSGA021303, BGIOSGA002570, BGIOSGA040668, BGIOSGA014944, BGIOSGA037093, BGIOSGA027393, BGIOSGA025037, BGIOSGA026585, BGIOSGA007827, BGIOSGA026949, BGIOSGA035454, BGIOSGA007224, BGIOSGA019258, BGIOSGA011430, BGIOSGA003606, BGIOSGA025076, BGIOSGA028008, BGIOSGA022235, BGIOSGA036213, BGIOSGA033293, BGIOSGA019421, BGIOSGA022769, BGIOSGA000182, BGIOSGA038395,
BGIOSGA011960, BGIOSGA009260, BGIOSGA030305, BGIOSGA020075, BGIOSGA034046, BGIOSGA017624, BGIOSGA007192, BGIOSGA039744, BGIOSGA013850, BGIOSGA004424, BGIOSGA038058, BGIOSGA007253, BGIOSGA033427, BGIOSGA029356, BGIOSGA018626, BGIOSGA007479, BGIOSGA014960, BGIOSGA023193, BGIOSGA000455, BGIOSGA013167, BGIOSGA029176, BGIOSGA005305, BGIOSGA026460, BGIOSGA012783, BGIOSGA026977,
BGIOSGA023844, BGIOSGA034466, BGIOSGA013333, BGIOSGA001255, BGIOSGA004839, BGIOSGA020053, BGIOSGA023609, BGIOSGA000291, BGIOSGA003733, BGIOSGA029113, BGIOSGA006873, BGIOSGA011698, BGIOSGA038030, BGIOSGA002293, BGIOSGA029279, BGIOSGA005330, BGIOSGA000005, BGIOSGA012126, BGIOSGA003939, BGIOSGA006436, BGIOSGA036620, BGIOSGA004583, BGIOSGA017344, BGIOSGA024710, BGIOSGA029767,
BGIOSGA009527, BGIOSGA030186, BGIOSGA031731, BGIOSGA024580, BGIOSGA020169, BGIOSGA016672, BGIOSGA030901, BGIOSGA007739, BGIOSGA010956, BGIOSGA006598, BGIOSGA013355, BGIOSGA032536, BGIOSGA007212, BGIOSGA007403, BGIOSGA000586, BGIOSGA034022, BGIOSGA001259, BGIOSGA040582, BGIOSGA020230, BGIOSGA024819, BGIOSGA012294, BGIOSGA025172, BGIOSGA009701, BGIOSGA009522, BGIOSGA000998,
BGIOSGA009821, BGIOSGA033296, BGIOSGA029191, BGIOSGA005884, BGIOSGA012613, BGIOSGA025966, BGIOSGA021999, BGIOSGA008111, BGIOSGA003668, BGIOSGA015454, BGIOSGA030328, BGIOSGA013712, BGIOSGA013584, BGIOSGA026728, BGIOSGA016277, BGIOSGA003682, BGIOSGA027767, BGIOSGA021733, BGIOSGA011049, BGIOSGA009733, BGIOSGA009427, BGIOSGA038672, BGIOSGA006262, BGIOSGA015715, BGIOSGA020901,
BGIOSGA003878, BGIOSGA005009, BGIOSGA024761, BGIOSGA026048, BGIOSGA007628, BGIOSGA033772, BGIOSGA033602, BGIOSGA012076, BGIOSGA029680, BGIOSGA022945, BGIOSGA013845, BGIOSGA034531, BGIOSGA003862, BGIOSGA036004, BGIOSGA019619, BGIOSGA037054, BGIOSGA020338, BGIOSGA001952, BGIOSGA034686, BGIOSGA004954, BGIOSGA035367, BGIOSGA010061, BGIOSGA012205, BGIOSGA015728, BGIOSGA008121,
BGIOSGA023115, BGIOSGA026172, BGIOSGA002202, BGIOSGA013896, BGIOSGA030114, BGIOSGA034547, BGIOSGA013585, BGIOSGA000232, BGIOSGA030167, BGIOSGA025536, BGIOSGA018042, BGIOSGA027276, BGIOSGA035105, BGIOSGA003972, BGIOSGA020777, BGIOSGA007270, BGIOSGA024204, BGIOSGA004866, BGIOSGA026400, BGIOSGA013028, BGIOSGA036437, BGIOSGA005620, BGIOSGA016803, BGIOSGA020569, BGIOSGA028724,
BGIOSGA031841, BGIOSGA012470, BGIOSGA010638, BGIOSGA028604, BGIOSGA016909, BGIOSGA023334, BGIOSGA005948, BGIOSGA007569, BGIOSGA010474, BGIOSGA014301, BGIOSGA008288, BGIOSGA007900, BGIOSGA023981, BGIOSGA018565, BGIOSGA026718, BGIOSGA031663, BGIOSGA017577, BGIOSGA036180, BGIOSGA010584, BGIOSGA003174, BGIOSGA014928, BGIOSGA039253, BGIOSGA031480, BGIOSGA005047, BGIOSGA034708,
BGIOSGA001907, BGIOSGA011395, BGIOSGA031113, BGIOSGA029998, BGIOSGA000454, BGIOSGA010467, BGIOSGA016784, BGIOSGA012446, BGIOSGA013870, BGIOSGA025092, BGIOSGA004072, BGIOSGA009380, BGIOSGA034204, BGIOSGA018021, BGIOSGA028723, BGIOSGA025178, BGIOSGA001962, BGIOSGA025244, BGIOSGA011377, BGIOSGA017258, BGIOSGA003064, BGIOSGA022965, BGIOSGA023967, BGIOSGA000810, BGIOSGA006303,
BGIOSGA036316, BGIOSGA011947, BGIOSGA020920, BGIOSGA007054, BGIOSGA030055, BGIOSGA005725, BGIOSGA028316, BGIOSGA003942, BGIOSGA022308, BGIOSGA028865, BGIOSGA025773, BGIOSGA008409, BGIOSGA001347, BGIOSGA024290, BGIOSGA038384, BGIOSGA005537, BGIOSGA019906, BGIOSGA005740, BGIOSGA021692, BGIOSGA036521, BGIOSGA037624, BGIOSGA031995, BGIOSGA011713, BGIOSGA001450, BGIOSGA033423,
BGIOSGA010084, BGIOSGA031677, BGIOSGA035927, BGIOSGA015947, BGIOSGA028804, BGIOSGA033386, BGIOSGA012997, BGIOSGA028935, BGIOSGA027953, BGIOSGA013802, BGIOSGA020798, BGIOSGA013258, BGIOSGA025711, BGIOSGA036543, BGIOSGA016423, BGIOSGA038010, BGIOSGA021645, BGIOSGA016010, BGIOSGA010751, BGIOSGA039705, BGIOSGA012111, BGIOSGA008665, BGIOSGA000358, BGIOSGA013634, BGIOSGA026152,
BGIOSGA015630, BGIOSGA030172, BGIOSGA011762, BGIOSGA009928, BGIOSGA035059, BGIOSGA021136, BGIOSGA027928, BGIOSGA000425, BGIOSGA034409, BGIOSGA025388, BGIOSGA026547, BGIOSGA002378, BGIOSGA028049, BGIOSGA013748, BGIOSGA004231, BGIOSGA015497, BGIOSGA022257, BGIOSGA021619, BGIOSGA030801, BGIOSGA038483, BGIOSGA007289, BGIOSGA018801, BGIOSGA025357, BGIOSGA036139, BGIOSGA003211,
BGIOSGA020820, BGIOSGA008375, BGIOSGA021437, BGIOSGA004966, BGIOSGA021770, BGIOSGA035099, BGIOSGA027025, BGIOSGA010457, BGIOSGA019250, BGIOSGA023689, BGIOSGA025882, BGIOSGA008883, BGIOSGA016295, BGIOSGA025636, BGIOSGA017161, BGIOSGA028330, BGIOSGA017626, BGIOSGA029120, BGIOSGA000489, BGIOSGA000077, BGIOSGA035279, BGIOSGA021907, BGIOSGA028460, BGIOSGA034578, BGIOSGA019183,
BGIOSGA026933, BGIOSGA036136, BGIOSGA022362, BGIOSGA007894, BGIOSGA021512, BGIOSGA003033, BGIOSGA003555, BGIOSGA019192, BGIOSGA010314, BGIOSGA011592, BGIOSGA033029, BGIOSGA035452, BGIOSGA018821, BGIOSGA021963, BGIOSGA009058, BGIOSGA021054, BGIOSGA007622, BGIOSGA010256, BGIOSGA027851, BGIOSGA010124, BGIOSGA004450, BGIOSGA010374, BGIOSGA033992, BGIOSGA020858, BGIOSGA029822,
BGIOSGA016052, BGIOSGA001194, BGIOSGA004944, BGIOSGA025176, BGIOSGA023553, BGIOSGA010949, BGIOSGA012421, BGIOSGA001064, BGIOSGA006686, BGIOSGA006390, BGIOSGA004169, BGIOSGA001172, BGIOSGA016190, BGIOSGA002477, BGIOSGA027126, BGIOSGA015878, BGIOSGA009882, BGIOSGA004399, BGIOSGA018268, BGIOSGA023125, BGIOSGA011854, BGIOSGA015654, BGIOSGA011383, BGIOSGA035676, BGIOSGA000016,
BGIOSGA037001, BGIOSGA039131, BGIOSGA002172, BGIOSGA025968, BGIOSGA031965, BGIOSGA003468, BGIOSGA018115, BGIOSGA000654, BGIOSGA023562, BGIOSGA027650, BGIOSGA027885, BGIOSGA003291, BGIOSGA018492, BGIOSGA031162, BGIOSGA026845, BGIOSGA011417, BGIOSGA000811, BGIOSGA010943, BGIOSGA033026, BGIOSGA019018, BGIOSGA016206, BGIOSGA027245, BGIOSGA020062, BGIOSGA031662, BGIOSGA022439,
BGIOSGA030445, BGIOSGA024985, BGIOSGA035835, BGIOSGA009493, BGIOSGA035884, BGIOSGA016956, BGIOSGA017214, BGIOSGA001387, BGIOSGA003977, BGIOSGA011579, BGIOSGA014066, BGIOSGA036616, BGIOSGA015691, BGIOSGA025208, BGIOSGA026784, BGIOSGA000641, BGIOSGA010141, BGIOSGA013528, BGIOSGA016524, BGIOSGA032275, BGIOSGA001148, BGIOSGA004104, BGIOSGA021305, BGIOSGA003807, BGIOSGA012632,
BGIOSGA029189, BGIOSGA021341, BGIOSGA022409, BGIOSGA030489, BGIOSGA002092, BGIOSGA036952, BGIOSGA021330, BGIOSGA011569, BGIOSGA026757, BGIOSGA007592, BGIOSGA019533, BGIOSGA033896, BGIOSGA013106, BGIOSGA017991, BGIOSGA027467, BGIOSGA034767, BGIOSGA000502, BGIOSGA017366, BGIOSGA030347, BGIOSGA027484, BGIOSGA020574, BGIOSGA026110, BGIOSGA019191, BGIOSGA034628, BGIOSGA034911,
BGIOSGA018665, BGIOSGA028208, BGIOSGA040517, BGIOSGA008895, BGIOSGA022334, BGIOSGA017314, BGIOSGA035545, BGIOSGA021622, BGIOSGA006375, BGIOSGA014672, BGIOSGA012492, BGIOSGA040507, BGIOSGA025983, BGIOSGA009884, BGIOSGA023577, BGIOSGA000431, BGIOSGA013020, BGIOSGA023285, BGIOSGA025214, BGIOSGA008396, BGIOSGA031236, BGIOSGA036603, BGIOSGA012608, BGIOSGA020404, BGIOSGA035278,
BGIOSGA020780, BGIOSGA027818, BGIOSGA007029, BGIOSGA020098, BGIOSGA033554, BGIOSGA003172, BGIOSGA018673, BGIOSGA040549, BGIOSGA028440, BGIOSGA014882, BGIOSGA035600, BGIOSGA002950, BGIOSGA013735, BGIOSGA018065, BGIOSGA020885, BGIOSGA013359, BGIOSGA028178, BGIOSGA015989, BGIOSGA037901, BGIOSGA021604, BGIOSGA032515, BGIOSGA035748, BGIOSGA007322, BGIOSGA007640, BGIOSGA018714,
BGIOSGA023632, BGIOSGA002890, BGIOSGA000381, BGIOSGA006032, BGIOSGA002702, BGIOSGA032890, BGIOSGA002863, BGIOSGA023079, BGIOSGA022118, BGIOSGA015128, BGIOSGA012013, BGIOSGA032999, BGIOSGA019291, BGIOSGA026178, BGIOSGA023647, BGIOSGA018076, BGIOSGA029492, BGIOSGA008384, BGIOSGA029420, BGIOSGA038940, BGIOSGA019189, BGIOSGA001147, BGIOSGA029589, BGIOSGA022442, BGIOSGA015458,
BGIOSGA006516, BGIOSGA034786, BGIOSGA035421, BGIOSGA007942, BGIOSGA031067, BGIOSGA007664, BGIOSGA004215, BGIOSGA029618, BGIOSGA026959, BGIOSGA013973, BGIOSGA030955, BGIOSGA036241, BGIOSGA006507, BGIOSGA004667, BGIOSGA020463, BGIOSGA038431, BGIOSGA019728, BGIOSGA021535, BGIOSGA011092, BGIOSGA033242, BGIOSGA010058, BGIOSGA008788, BGIOSGA023395, BGIOSGA034431, BGIOSGA026185,
BGIOSGA035448, BGIOSGA031095, BGIOSGA027759, BGIOSGA006211, BGIOSGA028675, BGIOSGA038501, BGIOSGA036134, BGIOSGA040481, BGIOSGA006243, BGIOSGA039305, BGIOSGA006992, BGIOSGA012290, BGIOSGA011231, BGIOSGA011868, BGIOSGA025222, BGIOSGA003857, BGIOSGA028673, BGIOSGA008179, BGIOSGA000506, BGIOSGA017375, BGIOSGA001739, BGIOSGA029222, BGIOSGA001195, BGIOSGA029690, BGIOSGA016164,
BGIOSGA039308, BGIOSGA011599, BGIOSGA035391, BGIOSGA026917, BGIOSGA032551, BGIOSGA022567, BGIOSGA031827, BGIOSGA005319, BGIOSGA020373, BGIOSGA008283, BGIOSGA003346, BGIOSGA006297, BGIOSGA029591, BGIOSGA007641, BGIOSGA035599, BGIOSGA010619, BGIOSGA009662, BGIOSGA029983, BGIOSGA001737, BGIOSGA033455, BGIOSGA000200, BGIOSGA018662, BGIOSGA035107, BGIOSGA021680, BGIOSGA029186,
BGIOSGA012922, BGIOSGA025714, BGIOSGA020608, BGIOSGA030809, BGIOSGA037671, BGIOSGA018245, BGIOSGA032782, BGIOSGA036492, BGIOSGA030063, BGIOSGA020348, BGIOSGA014751, BGIOSGA010783, BGIOSGA002345, BGIOSGA020476, BGIOSGA031549, BGIOSGA009267, BGIOSGA023714, BGIOSGA033274, BGIOSGA030738, BGIOSGA011801, BGIOSGA034584, BGIOSGA016671, BGIOSGA016997, BGIOSGA028569, BGIOSGA028447,
BGIOSGA025790, BGIOSGA015899, BGIOSGA000618, BGIOSGA009970, BGIOSGA011118, BGIOSGA030872, BGIOSGA030453, BGIOSGA000304, BGIOSGA005648, BGIOSGA029197, BGIOSGA017082, BGIOSGA023091, BGIOSGA023745, BGIOSGA019957, BGIOSGA034161, BGIOSGA016298, BGIOSGA036601, BGIOSGA030250, BGIOSGA014977, BGIOSGA017978, BGIOSGA015796, BGIOSGA000189, BGIOSGA012796, BGIOSGA031432, BGIOSGA026807,
BGIOSGA022449, BGIOSGA027479, BGIOSGA034829, BGIOSGA035567, BGIOSGA008997, BGIOSGA017866, BGIOSGA031609, BGIOSGA029345, BGIOSGA032971, BGIOSGA035637, BGIOSGA037830, BGIOSGA030508, BGIOSGA017637, BGIOSGA006588, BGIOSGA031746, BGIOSGA033053, BGIOSGA032762, BGIOSGA026835, BGIOSGA004508, BGIOSGA024372, BGIOSGA035403, BGIOSGA012168, BGIOSGA028743, BGIOSGA028140, BGIOSGA009300,
BGIOSGA000976, BGIOSGA031329, BGIOSGA003723, BGIOSGA025793, BGIOSGA020854, BGIOSGA037809, BGIOSGA023686, BGIOSGA001146, BGIOSGA017273, BGIOSGA015055, BGIOSGA001272, BGIOSGA029559, BGIOSGA023052, BGIOSGA019159, BGIOSGA036598, BGIOSGA032256, BGIOSGA031880, BGIOSGA024113, BGIOSGA020245, BGIOSGA032219, BGIOSGA028992, BGIOSGA031589, BGIOSGA009588, BGIOSGA019361, BGIOSGA014272,
BGIOSGA015423, BGIOSGA011954, BGIOSGA037335, BGIOSGA004020, BGIOSGA031050, BGIOSGA010264, BGIOSGA009541, BGIOSGA028081, BGIOSGA018796, BGIOSGA011224, BGIOSGA024101, BGIOSGA027595, BGIOSGA003242, BGIOSGA019451, BGIOSGA014062, BGIOSGA019125, BGIOSGA015052, BGIOSGA002744, BGIOSGA016673, BGIOSGA001981, BGIOSGA007523, BGIOSGA021015, BGIOSGA008041, BGIOSGA010354, BGIOSGA027568,
BGIOSGA025431, BGIOSGA020163, BGIOSGA031661, BGIOSGA000228, BGIOSGA003830, BGIOSGA007447, BGIOSGA020556, BGIOSGA009084, BGIOSGA018225, BGIOSGA010567, BGIOSGA032412, BGIOSGA019873, BGIOSGA032380, BGIOSGA027034, BGIOSGA025833, BGIOSGA008672, BGIOSGA005126, BGIOSGA007442, BGIOSGA011743, BGIOSGA014335, BGIOSGA014477, BGIOSGA019914, BGIOSGA026541, BGIOSGA005292, BGIOSGA009898,
BGIOSGA030844, BGIOSGA012149, BGIOSGA012815, BGIOSGA023502, BGIOSGA003767, BGIOSGA016604, BGIOSGA020430, BGIOSGA025762, BGIOSGA031500, BGIOSGA030359, BGIOSGA014951, BGIOSGA029685, BGIOSGA036420, BGIOSGA026064, BGIOSGA024662, BGIOSGA003162, BGIOSGA033861, BGIOSGA030297, BGIOSGA018060, BGIOSGA000731, BGIOSGA001508, BGIOSGA013799, BGIOSGA013865, BGIOSGA010654, BGIOSGA007171,
BGIOSGA026358, BGIOSGA031173, BGIOSGA006017, BGIOSGA019080, BGIOSGA007089, BGIOSGA021751, BGIOSGA032931, BGIOSGA029513, BGIOSGA027021, BGIOSGA031832, BGIOSGA002013, BGIOSGA026611, BGIOSGA017970, BGIOSGA026269, BGIOSGA022540, BGIOSGA007534, BGIOSGA007785, BGIOSGA012299, BGIOSGA035073, BGIOSGA028482, BGIOSGA035027, BGIOSGA006913, BGIOSGA028889, BGIOSGA025614, BGIOSGA031564,
BGIOSGA002693, BGIOSGA027635, BGIOSGA039731, BGIOSGA014341, BGIOSGA027155, BGIOSGA004335, BGIOSGA026427, BGIOSGA037063, BGIOSGA035106, BGIOSGA030685, BGIOSGA005120, BGIOSGA030495, BGIOSGA000787, BGIOSGA003425, BGIOSGA010348, BGIOSGA005291, BGIOSGA001453, BGIOSGA017216, BGIOSGA040386, BGIOSGA005870, BGIOSGA010988, BGIOSGA028313, BGIOSGA020625, BGIOSGA008331, BGIOSGA014407,
BGIOSGA016745, BGIOSGA039587, BGIOSGA008831, BGIOSGA037610, BGIOSGA024885, BGIOSGA036699, BGIOSGA038243, BGIOSGA004206, BGIOSGA011894, BGIOSGA025904, BGIOSGA009979, BGIOSGA004748, BGIOSGA029405, BGIOSGA025879, BGIOSGA000685, BGIOSGA040557, BGIOSGA025322, BGIOSGA013816, BGIOSGA005852, BGIOSGA005348, BGIOSGA015092, BGIOSGA027855, BGIOSGA008765, BGIOSGA028632, BGIOSGA010341,
BGIOSGA019230, BGIOSGA038316, BGIOSGA003220, BGIOSGA018201, BGIOSGA000372, BGIOSGA034366, BGIOSGA005563, BGIOSGA008945, BGIOSGA024436, BGIOSGA013017, BGIOSGA025051, BGIOSGA032461, BGIOSGA029239, BGIOSGA009643, BGIOSGA020739, BGIOSGA011896, BGIOSGA010188, BGIOSGA005288, BGIOSGA024944, BGIOSGA000599, BGIOSGA034875, BGIOSGA031781, BGIOSGA037308, BGIOSGA023484, BGIOSGA013290,
BGIOSGA038508, BGIOSGA010045, BGIOSGA034534, BGIOSGA019256, BGIOSGA016429, BGIOSGA035965, BGIOSGA005294, BGIOSGA019328, BGIOSGA022249, BGIOSGA033454, BGIOSGA019677, BGIOSGA030988, BGIOSGA013877, BGIOSGA012579, BGIOSGA034914, BGIOSGA012718, BGIOSGA036553, BGIOSGA022607, BGIOSGA022482, BGIOSGA016840, BGIOSGA014208, BGIOSGA033701, BGIOSGA036680, BGIOSGA017172, BGIOSGA000679,
BGIOSGA022071, BGIOSGA003742, BGIOSGA024122, BGIOSGA006937, BGIOSGA022277, BGIOSGA040534, BGIOSGA017984, BGIOSGA012607, BGIOSGA001338, BGIOSGA010272, BGIOSGA036890, BGIOSGA019701, BGIOSGA013476, BGIOSGA025389, BGIOSGA033842, BGIOSGA034315, BGIOSGA024866, BGIOSGA033994, BGIOSGA016183, BGIOSGA007846, BGIOSGA036929, BGIOSGA033040, BGIOSGA018174, BGIOSGA003168, BGIOSGA029242,
BGIOSGA038944, BGIOSGA019694, BGIOSGA025251, BGIOSGA034384, BGIOSGA004001, BGIOSGA016884, BGIOSGA009909, BGIOSGA022516, BGIOSGA032110, BGIOSGA014456, BGIOSGA021787, BGIOSGA027383, BGIOSGA032378, BGIOSGA017684, BGIOSGA012803, BGIOSGA006879, BGIOSGA027803, BGIOSGA013304, BGIOSGA025960, BGIOSGA023793, BGIOSGA016751, BGIOSGA007230, BGIOSGA005626, BGIOSGA016732, BGIOSGA034551,
BGIOSGA021873, BGIOSGA003263, BGIOSGA025079, BGIOSGA030865, BGIOSGA003154, BGIOSGA018393, BGIOSGA031345, BGIOSGA020589, BGIOSGA021575, BGIOSGA033422, BGIOSGA009003, BGIOSGA030281, BGIOSGA036747, BGIOSGA017471, BGIOSGA018689, BGIOSGA022512, BGIOSGA025111, BGIOSGA000255, BGIOSGA017433, BGIOSGA017983, BGIOSGA030768, BGIOSGA016235, BGIOSGA025815, BGIOSGA013329, BGIOSGA037104,
BGIOSGA039189, BGIOSGA012381, BGIOSGA012407, BGIOSGA015398, BGIOSGA003118, BGIOSGA028857, BGIOSGA000866, BGIOSGA005999, BGIOSGA019623, BGIOSGA015244, BGIOSGA032149, BGIOSGA030376, BGIOSGA017054, BGIOSGA021180, BGIOSGA013466, BGIOSGA035793, BGIOSGA009135, BGIOSGA031097, BGIOSGA029434, BGIOSGA026847, BGIOSGA029749, BGIOSGA003204, BGIOSGA028737, BGIOSGA034782, BGIOSGA005137,
BGIOSGA016587, BGIOSGA033144, BGIOSGA037029, BGIOSGA016239, BGIOSGA011583, BGIOSGA020717, BGIOSGA037905, BGIOSGA002661, BGIOSGA036099, BGIOSGA024588, BGIOSGA002083, BGIOSGA033627, BGIOSGA032764, BGIOSGA026212, BGIOSGA014785, BGIOSGA019872, BGIOSGA032209, BGIOSGA006339, BGIOSGA006063, BGIOSGA037972, BGIOSGA008392, BGIOSGA036830, BGIOSGA037266, BGIOSGA021605, BGIOSGA021578,
BGIOSGA025434, BGIOSGA025781, BGIOSGA003707, BGIOSGA022387, BGIOSGA032135, BGIOSGA025910, BGIOSGA005478, BGIOSGA004070, BGIOSGA028018, BGIOSGA023364, BGIOSGA018593, BGIOSGA015780, BGIOSGA032824, BGIOSGA038156, BGIOSGA019996, BGIOSGA011050, BGIOSGA003383, BGIOSGA005492, BGIOSGA018190, BGIOSGA018552, BGIOSGA038008, BGIOSGA007360, BGIOSGA033291, BGIOSGA035310, BGIOSGA019731,
BGIOSGA033644, BGIOSGA029977, BGIOSGA032877, BGIOSGA013180, BGIOSGA034604, BGIOSGA027032, BGIOSGA000699, BGIOSGA016699, BGIOSGA015308, BGIOSGA019209, BGIOSGA019277, BGIOSGA011343, BGIOSGA035435, BGIOSGA033114, BGIOSGA011692, BGIOSGA033885, BGIOSGA011413, BGIOSGA000236, BGIOSGA012644, BGIOSGA036202, BGIOSGA012230, BGIOSGA015077, BGIOSGA011934, BGIOSGA028778, BGIOSGA018227,
BGIOSGA014185, BGIOSGA016111, BGIOSGA019864, BGIOSGA033156, BGIOSGA024796, BGIOSGA012392, BGIOSGA007537, BGIOSGA009383, BGIOSGA025713, BGIOSGA019867, BGIOSGA025325, BGIOSGA027783, BGIOSGA031799, BGIOSGA030941, BGIOSGA039579, BGIOSGA025283, BGIOSGA030631, BGIOSGA023656, BGIOSGA011875, BGIOSGA015069, BGIOSGA019156, BGIOSGA014191, BGIOSGA000405, BGIOSGA011879, BGIOSGA012752,
BGIOSGA015148, BGIOSGA031335, BGIOSGA014350, BGIOSGA030419, BGIOSGA037050, BGIOSGA035845, BGIOSGA031956, BGIOSGA006531, BGIOSGA024780, BGIOSGA038150, BGIOSGA024668, BGIOSGA019780, BGIOSGA026609, BGIOSGA027708, BGIOSGA001984, BGIOSGA005435, BGIOSGA007023, BGIOSGA034193, BGIOSGA017501, BGIOSGA029220, BGIOSGA004926, BGIOSGA013721, BGIOSGA013023, BGIOSGA020926, BGIOSGA010446,
BGIOSGA016038, BGIOSGA031585, BGIOSGA034282, BGIOSGA013793, BGIOSGA007543, BGIOSGA006939, BGIOSGA000492, BGIOSGA001965, BGIOSGA020947, BGIOSGA014713, BGIOSGA005476, BGIOSGA008411, BGIOSGA035828, BGIOSGA034341, BGIOSGA040743, BGIOSGA004293, BGIOSGA027808, BGIOSGA035381, BGIOSGA001716, BGIOSGA035529, BGIOSGA013501, BGIOSGA004695, BGIOSGA029551, BGIOSGA040472, BGIOSGA003672,
BGIOSGA013703, BGIOSGA020381, BGIOSGA014805, BGIOSGA030205, BGIOSGA024291, BGIOSGA032685, BGIOSGA008117, BGIOSGA011281, BGIOSGA008449, BGIOSGA011672, BGIOSGA035981, BGIOSGA036097, BGIOSGA035680, BGIOSGA035205, BGIOSGA037112, BGIOSGA025369, BGIOSGA009771, BGIOSGA007507, BGIOSGA002857, BGIOSGA024824, BGIOSGA028463, BGIOSGA019968, BGIOSGA007042, BGIOSGA028068, BGIOSGA037276,
BGIOSGA037053, BGIOSGA027258, BGIOSGA014725, BGIOSGA006398, BGIOSGA014605, BGIOSGA030673, BGIOSGA021550, BGIOSGA012300, BGIOSGA001884, BGIOSGA033025, BGIOSGA002306, BGIOSGA035547, BGIOSGA026643, BGIOSGA016974, BGIOSGA008940, BGIOSGA022437, BGIOSGA012437, BGIOSGA019602, BGIOSGA035362, BGIOSGA021916, BGIOSGA019455, BGIOSGA013383, BGIOSGA012442, BGIOSGA020679, BGIOSGA026321,
BGIOSGA017553, BGIOSGA001963, BGIOSGA021777, BGIOSGA026979, BGIOSGA027106, BGIOSGA000114, BGIOSGA030704, BGIOSGA028688, BGIOSGA024078, BGIOSGA017372, BGIOSGA035486, BGIOSGA001759, BGIOSGA035541, BGIOSGA028610, BGIOSGA000801, BGIOSGA031619, BGIOSGA038957, BGIOSGA013026, BGIOSGA040427, BGIOSGA022635, BGIOSGA040676, BGIOSGA031987, BGIOSGA013627, BGIOSGA023482, BGIOSGA025993,
BGIOSGA036644, BGIOSGA002171, BGIOSGA024518, BGIOSGA028249, BGIOSGA008737, BGIOSGA014937, BGIOSGA022212, BGIOSGA009872, BGIOSGA022075, BGIOSGA018600, BGIOSGA035725, BGIOSGA004669, BGIOSGA033786, BGIOSGA013700, BGIOSGA016841, BGIOSGA032330, BGIOSGA011833, BGIOSGA019555, BGIOSGA025043, BGIOSGA039708, BGIOSGA009748, BGIOSGA000245, BGIOSGA031906, BGIOSGA035819, BGIOSGA037896,
BGIOSGA026533, BGIOSGA009551, BGIOSGA032498, BGIOSGA037784, BGIOSGA030134, BGIOSGA036638, BGIOSGA017301, BGIOSGA003570, BGIOSGA029267, BGIOSGA009710, BGIOSGA014770, BGIOSGA020205, BGIOSGA013090, BGIOSGA017650, BGIOSGA028322, BGIOSGA022604, BGIOSGA038792, BGIOSGA025184, BGIOSGA014184, BGIOSGA036108, BGIOSGA021891, BGIOSGA022377, BGIOSGA008503, BGIOSGA036522, BGIOSGA008976,
BGIOSGA022264, BGIOSGA034542, BGIOSGA014130, BGIOSGA015041, BGIOSGA034489, BGIOSGA004590, BGIOSGA018208, BGIOSGA028838, BGIOSGA016192, BGIOSGA018486, BGIOSGA024492, BGIOSGA010113, BGIOSGA021510, BGIOSGA037771, BGIOSGA005357, BGIOSGA020547, BGIOSGA004947, BGIOSGA029178, BGIOSGA004268, BGIOSGA026480, BGIOSGA027019, BGIOSGA029377, BGIOSGA035067, BGIOSGA035266, BGIOSGA003318
